Tyrosine, Tryptophan, and Phenylalanine Metabolism in Azospirillum thiophilum BV S
Subsystem of EMBL GEMs Azospirillum thiophilum BV S, a genome-scale metabolic model of Azospirillum thiophilum BV S. It holds 20 reactions and 34 genes.
The model file names no subsystems; reactions are grouped by the subsystem or pathway that their identifiers have in BiGG, VMH, KEGG or MetaCyc, so a group may be only a fragment of its pathway.

- D-Erythrose 4-phosphate + H2O + Phosphoenolpyruvate -> 2-Dehydro-3-deoxy-D-arabino-heptonate 7-phosphate + Phosphate in the cytosol. 3-deoxy-D-arabino-heptulosonate 7-phosphate synthetase (EC 2.5.1.54), encoded by WP_045584223.1.
- 2-Dehydro-3-deoxy-D-arabino-heptonate 7-phosphate -> 3-Dehydroquinate + Phosphate in the cytosol. 3-dehydroquinate synthase (EC 4.2.3.4), encoded by WP_045581392.1 or WP_082109274.1.
- 3-Dehydroquinate -> 3-Dehydroshikimate + H2O in the cytosol. 3-dehydroquinate dehydratase, irreversible (EC 4.2.1.10), encoded by WP_045580475.1.
- 3-Dehydroshikimate + H+ + NADPH <-> NADP+ + Shikimate in the cytosol. Shikimate dehydrogenase (EC 1.1.1.282), encoded by WP_045581314.1 or WP_045581333.1.
- ATP + Shikimate -> ADP + H+ + Shikimate 5-phosphate in the cytosol. Shikimate kinase (EC 2.7.1.71), encoded by WP_082108861.1.
- Phosphoenolpyruvate + Shikimate 5-phosphate <-> 5-O-(1-Carboxyvinyl)-3-phosphoshikimate + Phosphate in the cytosol. 3-phosphoshikimate 1-carboxyvinyltransferase (EC 2.5.1.19), encoded by WP_045581665.1.
- 5-O-(1-Carboxyvinyl)-3-phosphoshikimate -> Chorismate + Phosphate in the cytosol. Chorismate synthase (EC 4.2.3.5), encoded by WP_045580797.1.
- Chorismate + L-Glutamine -> Anthranilate + L-Glutamate + H+ + Pyruvate in the cytosol. Anthranilate synthase (EC 4.1.3.27), encoded by WP_045580982.1 or (WP_045580187.1 and WP_045582106.1) or (WP_045582192.1 and WP_045582879.1).
- Anthranilate + 5-Phospho-alpha-D-ribose 1-diphosphate -> Diphosphate + N-(5-Phospho-D-ribosyl)anthranilate in the cytosol. Anthranilate phosphoribosyltransferase (EC 2.4.2.18), encoded by WP_045580188.1 or WP_045582879.1.
- N-(5-Phospho-D-ribosyl)anthranilate -> 1-(2-Carboxyphenylamino)-1-deoxy-D-ribulose 5-phosphate in the cytosol. Phosphoribosylanthranilate isomerase (irreversible) (EC 5.3.1.24), encoded by WP_045581168.1.
- 1-(2-Carboxyphenylamino)-1-deoxy-D-ribulose 5-phosphate + H+ -> C'-(3-Indolyl)-glycerol 3-phosphate + CO2 + H2O in the cytosol. Indole-3-glycerol-phosphate synthase (EC 4.1.1.48), encoded by WP_045580189.1.
- C'-(3-Indolyl)-glycerol 3-phosphate + L-Serine -> Glyceraldehyde 3-phosphate + H2O + L-Tryptophan in the cytosol. Tryptophan synthase (indoleglycerol phosphate) (EC 4.2.1.20), encoded by WP_045581401.1 and WP_045582515.1.
- C'-(3-Indolyl)-glycerol 3-phosphate -> Glyceraldehyde 3-phosphate + Indole in the cytosol. Tryptophan synthase (indoleglycerol phosphate) (EC 4.2.1.20), encoded by WP_045582515.1.
- Indole + L-Serine -> H2O + L-Tryptophan in the cytosol. Tryptophan synthase (indole) (EC 4.2.1.20), encoded by WP_045581401.1.
- 2-Oxoglutarate + L-Phenylalanine <-> L-Glutamate + Phenylpyruvate in the cytosol. Phenylalanine transaminase (EC 2.6.1.9), encoded by WP_045581214.1 or WP_045581226.1 or WP_045582866.1 or WP_045583028.1 or WP_045584096.1 or WP_045585044.1 or WP_045585148.1 or WP_045585475.1 or WP_045585820.1 or WP_045586216.1 or WP_082109408.1.
- 2-Oxoglutarate + L-Tyrosine <-> 3-(4-Hydroxyphenyl)pyruvate + L-Glutamate in the cytosol. Tyrosine transaminase (EC 2.6.1.1, 2.6.1.5, 2.6.1.57), encoded by WP_045581214.1 or WP_045583028.1 or WP_045584096.1 or WP_045585044.1 or WP_045585148.1 or WP_045585475.1 or WP_045586216.1 or WP_082109408.1.
- CoA + Phenylpyruvate + Ferredoxin (oxidized form 4:2) <-> CO2 + H+ + Phenylacetyl-CoA + Ferredoxin (reduced form 4:2) in the cytosol. Indolepyruvate ferredoxin oxidoreductase (phenylpyvurate), no gene assigned.
- Chorismate -> Prephenate in the cytosol. Chorismate mutase (EC 5.4.99.5), encoded by WP_045580086.1 or WP_045584097.1.
- NAD+ + Prephenate -> 3-(4-Hydroxyphenyl)pyruvate + CO2 + NADH in the cytosol. Prephenate dehydrogenase (EC 1.3.1.12), encoded by WP_045580086.1 or WP_045581665.1 or WP_045583686.1.
- H+ + Prephenate -> CO2 + H2O + Phenylpyruvate in the cytosol. Prephenate dehydratase (EC 4.2.1.91), encoded by WP_045581070.1 or WP_045584097.1.

Genes: WP_045580188.1, WP_045582879.1, WP_045580982.1, WP_045580187.1, WP_045582106.1, WP_045582192.1, WP_045580086.1, WP_045584097.1, WP_045580797.1, WP_045584223.1, WP_045581392.1, WP_082109274.1, WP_045580475.1, WP_045580189.1, WP_045581214.1, WP_045581226.1, WP_045582866.1, WP_045583028.1, WP_045584096.1, WP_045585044.1, WP_045585148.1, WP_045585475.1, WP_045585820.1, WP_045586216.1, WP_082109408.1, WP_045581665.1, WP_045583686.1, WP_045581070.1, WP_045581168.1, WP_045581314.1, WP_045581333.1, WP_082108861.1, WP_045581401.1, WP_045582515.1